UDP-N-acetyl-alpha-D-glucosamine biosynthesis in Lampropedia hyalina DSM 16112

Class: Nucleotide-sugar biosynthesis. Proteins placed by automatic annotation (unreviewed entries).

Sub-pathway: UDP-N-acetyl-alpha-D-glucosamine from N-acetyl-alpha-D-glucosamine 1-phosphate
Step 1 of 1: UDP-N-acetylglucosamine diphosphorylase (EC 2.7.7.23); glucosamine-1-phosphate N-acetyltransferase (EC 2.3.1.157). Genes: glmU (SAMN02745117_02645, A0A1M5EQU0)
  N-acetyl-alpha-D-glucosamine 1-phosphate + UTP + H(+) = UDP-N-acetyl-alpha-D-glucosamine + diphosphate [RHEA:13509]
  alpha-D-glucosamine 1-phosphate + acetyl-CoA = N-acetyl-alpha-D-glucosamine 1-phosphate + CoA + H(+) [RHEA:13725]
